Pathway: Fatty acid degradation - Phototrophicus methaneseepsis
KEGG pathway pmet00071
Organism: Phototrophicus methaneseepsis (Prokaryotes > Bacteria > Chloroflexota > Phototrophicus)
Genes are placed on KEGG's reference pathway by orthology. The organism may not use every step.
Class: Metabolism > Lipid metabolism

## Reactions
  (S)-3-Hydroxyhexadecanoyl-CoA <=> 3-Oxopalmitoyl-CoA. (S)-3-Hydroxyhexadecanoyl-CoA + NAD+ <=> 3-Oxopalmitoyl-CoA + NADH + H+ (R04737, EC 1.1.1.35). Catalysed by 3-hydroxyacyl-CoA dehydrogenase: G4Y79_20145.
  3-Oxopalmitoyl-CoA <=> Tetradecanoyl-CoA + Acetyl-CoA. Tetradecanoyl-CoA + Acetyl-CoA <=> CoA + 3-Oxopalmitoyl-CoA (R03991, EC 2.3.1.16). Catalysed by acetyl-CoA acyltransferase: G4Y79_20150.
  (S)-3-Hydroxytetradecanoyl-CoA <=> 3-Oxotetradecanoyl-CoA. (S)-3-Hydroxytetradecanoyl-CoA + NAD+ <=> 3-Oxotetradecanoyl-CoA + NADH (R04739, EC 1.1.1.35). Catalysed by 3-hydroxyacyl-CoA dehydrogenase: G4Y79_20145.
  3-Oxotetradecanoyl-CoA <=> Lauroyl-CoA + Acetyl-CoA. Lauroyl-CoA + Acetyl-CoA <=> CoA + 3-Oxotetradecanoyl-CoA (R03858, EC 2.3.1.16). Catalysed by acetyl-CoA acyltransferase: G4Y79_20150.
  (S)-3-Hydroxydodecanoyl-CoA <=> 3-Oxododecanoyl-CoA. (S)-3-Hydroxydodecanoyl-CoA + NAD+ <=> 3-Oxododecanoyl-CoA + NADH + H+ (R04741, EC 1.1.1.35). Catalysed by 3-hydroxyacyl-CoA dehydrogenase: G4Y79_20145.
  3-Oxododecanoyl-CoA <=> Decanoyl-CoA + Acetyl-CoA. Decanoyl-CoA + Acetyl-CoA <=> CoA + 3-Oxododecanoyl-CoA (R04742, EC 2.3.1.16). Catalysed by acetyl-CoA acyltransferase: G4Y79_20150.
  (S)-Hydroxydecanoyl-CoA <=> 3-Oxodecanoyl-CoA. (S)-Hydroxydecanoyl-CoA + NAD+ <=> 3-Oxodecanoyl-CoA + NADH + H+ (R04743, EC 1.1.1.35). Catalysed by 3-hydroxyacyl-CoA dehydrogenase: G4Y79_20145.
  3-Oxodecanoyl-CoA <=> Octanoyl-CoA + Acetyl-CoA. Octanoyl-CoA + Acetyl-CoA <=> CoA + 3-Oxodecanoyl-CoA (R03778, EC 2.3.1.16). Catalysed by acetyl-CoA acyltransferase: G4Y79_20150.
  (S)-3-Hydroxyoctanoyl-CoA <=> 3-Oxooctanoyl-CoA. (S)-3-Hydroxyoctanoyl-CoA + NAD+ <=> 3-Oxooctanoyl-CoA + NADH + H+ (R04745, EC 1.1.1.35). Catalysed by 3-hydroxyacyl-CoA dehydrogenase: G4Y79_20145.
  3-Oxooctanoyl-CoA <=> Hexanoyl-CoA + Acetyl-CoA. Hexanoyl-CoA + Acetyl-CoA <=> CoA + 3-Oxooctanoyl-CoA (R04747, EC 2.3.1.16). Catalysed by acetyl-CoA acyltransferase: G4Y79_20150.
  (S)-Hydroxyhexanoyl-CoA <=> 3-Oxohexanoyl-CoA. (S)-Hydroxyhexanoyl-CoA + NAD+ <=> 3-Oxohexanoyl-CoA + NADH + H+ (R04748, EC 1.1.1.35). Catalysed by 3-hydroxyacyl-CoA dehydrogenase: G4Y79_20145.
  3-Oxohexanoyl-CoA <=> Butanoyl-CoA + Acetyl-CoA. Acetyl-CoA + Butanoyl-CoA <=> CoA + 3-Oxohexanoyl-CoA (R01177, EC 2.3.1.16, 2.3.1.9). Catalysed by acetyl-CoA C-acetyltransferase: G4Y79_16235, G4Y79_18115; acetyl-CoA acyltransferase: G4Y79_20150.
  (S)-3-Hydroxybutanoyl-CoA <=> Acetoacetyl-CoA. (S)-3-Hydroxybutanoyl-CoA + NAD+ <=> Acetoacetyl-CoA + NADH + H+ (R01975, EC 1.1.1.35). Catalysed by 3-hydroxyacyl-CoA dehydrogenase: G4Y79_20145.
  Acetoacetyl-CoA <=> Acetyl-CoA. 2 Acetyl-CoA <=> CoA + Acetoacetyl-CoA (R00238, EC 2.3.1.16, 2.3.1.9). Catalysed by acetyl-CoA C-acetyltransferase: G4Y79_16235, G4Y79_18115; acetyl-CoA acyltransferase: G4Y79_20150.
  Hexadecanoic acid <=> Palmitoyl-CoA. ATP + Hexadecanoic acid + CoA <=> AMP + Palmitoyl-CoA + Diphosphate (R01280, EC 6.2.1.3). Catalysed by long-chain-fatty-acid---CoA ligase: G4Y79_14690, G4Y79_19975.
  Glutaryl-CoA => Crotonoyl-CoA. Glutaryl-CoA + FAD <=> FADH2 + Crotonoyl-CoA + CO2 (R02487, EC 1.3.8.6). Catalysed by glutaryl-CoA dehydrogenase: G4Y79_24285.
  Primary alcohol <=> Aldehyde. Primary alcohol + NAD+ <=> Aldehyde + NADH + H+ (R00623, EC 1.1.1.1). Catalysed by S-(hydroxymethyl)glutathione dehydrogenase / alcohol dehydrogenase: G4Y79_02385.
  Aldehyde <=> Fatty acid. Aldehyde + NAD+ + H2O <=> Fatty acid + NADH + H+ (R00631, EC 1.2.1.3). Catalysed by aldehyde dehydrogenase (NAD+): G4Y79_06815.

## Modules complete in this genome
  beta-Oxidation, acyl-CoA synthesis (M00086)
